Cationic antimicrobial peptide (CAMP) resistance - Acinetobacter oleivorans
KEGG pathway acd01503
Organism: Acinetobacter oleivorans (Prokaryotes > Bacteria > other Gammaproteobacteria > Acinetobacter)
The steps and any description are KEGG's general ones. This genome's genes are matched to them by orthology.
Class: Human Diseases > Drug resistance: antimicrobial

Interactions and regulation (reference wiring, genes placed by orthology):
- AOLE_04065 [acrA]/AOLE_03535 [acrA] binds AOLE_03935 [acrB] group (AOLE_03935 [acrB], AOLE_09885 [acrB], AOLE_03530 [acrB], AOLE_04070 [acrB]).
- The complex of AOLE_04065 [acrA]/AOLE_03535 [acrA] + AOLE_03935 [acrB] group binds AOLE_18125 [tolC].
- AOLE_07360 [lpxA] activates KDO2-lipid A.

Genes:
- AOLE_03445: lipid A phosphoethanolamine transferase, associated with polymyxin resistance [K03760; EC 2.7.8.43]
- AOLE_04540: peptidase S1C, Do [K04771; EC 3.4.21.107]
- AOLE_19220: Thiol-disulfide isomerase and thioredoxin [K03673; EC 1.8.4.15]
- AOLE_19325: peptidyl-prolyl cis-trans isomerase [K03767; EC 5.2.1.8]
- AOLE_04065: acriflavin resistance protein A precursor [K03585]
- AOLE_03535: Acriflavine resistance protein A precursor [K03585]
- AOLE_03935: Multidrug resistance protein mexB (Multidrug-efflux transporter mexB) [K18138]
- AOLE_09885: Multidrug resistance protein mexB (Multidrug-efflux transporter mexB) [K18138]
- AOLE_03530: AcrB protein [K18138]
- AOLE_04070: probable rnd superfamily protein [K18138]
- AOLE_18125: channel-tunnel spanning the outer membrane and periplasm segregation of daughter chromosomes [K12340]
- AOLE_07360: UDP-N-acetylglucosamine acyltransferase [K00677; EC 2.3.1.129]
